A KEGG organism pathway
Organism: Populus alba (white poplar) (Eukaryotes > Plants > Eudicots > Willow family)
Derived from the reference map by orthology, which does not show that the pathway is active here.

## Reactions
O-1-Alk-1-enyl-2-acyl-sn-glycero-3-phosphoethanolamine => 1-(1-Alkenyl)-sn-glycero-3-phosphoethanolamine. O-1-Alk-1-enyl-2-acyl-sn-glycero-3-phosphoethanolamine + H2O <=> 1-(1-Alkenyl)-sn-glycero-3-phosphoethanolamine + Carboxylate (R07379, EC 3.1.1.4). Catalysed by secretory phospholipase A2: 118032527, 118052135; TAG lipase / steryl ester hydrolase / phospholipase A2 / LPA acyltransferase: 118031934, 118053039.
O-1-Alk-1-enyl-2-acyl-sn-glycero-3-phosphoethanolamine => 1-Alkenyl-2-acylglycerol. O-1-Alk-1-enyl-2-acyl-sn-glycero-3-phosphoethanolamine + H2O <=> 1-Alkenyl-2-acylglycerol + Ethanolamine phosphate (R07381, EC 3.1.4.3). Catalysed by phospholipase C: 118027625, 118032172, 118032994, 118035202, 118044544, 118055541, 118057409.
O-1-Alk-1-enyl-2-acyl-sn-glycero-3-phosphoethanolamine <=> 1-Alkenyl-2-acylglycerol. O-1-Alk-1-enyl-2-acyl-sn-glycero-3-phosphoethanolamine + CMP <=> 1-Alkenyl-2-acylglycerol + CDP-ethanolamine (R07384, EC 2.7.8.1). Catalysed by ethanolaminephosphotransferase: 118040023, 118047280.
O-1-Alk-1-enyl-2-acyl-sn-glycero-3-phosphoethanolamine => 2-Acyl-1-(1-alkenyl)-sn-glycero-3-phosphate. O-1-Alk-1-enyl-2-acyl-sn-glycero-3-phosphoethanolamine + H2O <=> 2-Acyl-1-(1-alkenyl)-sn-glycero-3-phosphate + Ethanolamine (R07385, EC 3.1.4.4). Catalysed by phospholipase D1/2: 118029917, 118030514, 118030992, 118033797, 118041254, 118042299, 118042358, 118042574, 118044110, 118047108, 118050282, 118052126, 118052641, 118054891, 118057374, 118060967, 118061977; phospholipase D3/4: 118051129.
1-Organyl-2-lyso-sn-glycero-3-phosphocholine => 2-Acetyl-1-alkyl-sn-glycero-3-phosphocholine. Acetyl-CoA + 1-Organyl-2-lyso-sn-glycero-3-phosphocholine <=> CoA + 2-Acetyl-1-alkyl-sn-glycero-3-phosphocholine (R03437, EC 2.3.1.67). Catalysed by lysophosphatidylcholine acyltransferase / lyso-PAF acetyltransferase: 118034125, 118041259, 118042297; lysophospholipid acyltransferase: 118028523, 118033816.
1-Organyl-2-lyso-sn-glycero-3-phosphocholine => 1-Radyl-2-acyl-sn-glycero-3-phosphocholine. Acyl-CoA + 1-Organyl-2-lyso-sn-glycero-3-phosphocholine <=> CoA + 1-Radyl-2-acyl-sn-glycero-3-phosphocholine (R03438, EC 2.3.1.23). Catalysed by lysophosphatidylcholine acyltransferase / lyso-PAF acetyltransferase: 118034125, 118041259, 118042297.
1-Radyl-2-acyl-sn-glycero-3-phosphocholine => 1-Organyl-2-lyso-sn-glycero-3-phosphocholine. 1-Radyl-2-acyl-sn-glycero-3-phosphocholine + H2O <=> 1-Organyl-2-lyso-sn-glycero-3-phosphocholine + Carboxylate (R07387, EC 3.1.1.4). Catalysed by secretory phospholipase A2: 118032527, 118052135; TAG lipase / steryl ester hydrolase / phospholipase A2 / LPA acyltransferase: 118031934, 118053039.
1-Alkyl-2-acylglycerol => 1-Alkyl-2-acylglycerophosphoethanolamine. CDP-ethanolamine + 1-Alkyl-2-acylglycerol <=> CMP + 1-Alkyl-2-acylglycerophosphoethanolamine (R06364, EC 2.7.8.1). Catalysed by ethanolaminephosphotransferase: 118040023, 118047280.

This pathway is Ether lipid metabolism - Populus alba (white poplar).
KEGG pathway palz00565
Class: Metabolism > Lipid metabolism
